Organism: Clostridium muellerianum. Proteins placed by automatic annotation (unreviewed entries).

Member: glycerol-3-phosphate dehydrogenase [NAD(P)(+)] (EC 1.1.1.94); glycerol-3-phosphate dehydrogenase (NAD(+)) (EC 1.1.1.8). Genes: gpsA (HBE96_23895, A0A7Y0HQ02)
  sn-glycerol 3-phosphate + NAD(+) = dihydroxyacetone phosphate + NADH + H(+) [RHEA:11092]
  sn-glycerol 3-phosphate + NADP(+) = dihydroxyacetone phosphate + NADPH + H(+) [RHEA:11096]

Pathway: glycerophospholipid metabolism (membrane lipid metabolism) in Clostridium muellerianum.
